RNA biosynthesis > RNA polymerase II-dependent transcription > transcription elongation > PAF1C transcription initiation and elongation complex > component VIP6/CTR9
Saccharum spontaneum, MapMan bin assignment (PLAZA 5.0)

Identifier: 15.3.5.1.4
Parent bin: RNA biosynthesis > RNA polymerase II-dependent transcription > transcription elongation > PAF1C transcription initiation and elongation complex

Genes assigned to this bin (1):
- Sspon.05G0023810-1B
